# RNA biosynthesis > DNA-dependent RNA polymerase complexes > RNA polymerase II complex > subunit NRPB5

Organism: Cucumis sativus
Source: MapMan bin assignment (MapMan store resource 536)

Genes assigned to this bin (3):
- csav3_1g046360
- csav3_6g015700
- csav3_7g027130

Identifier: 15.1.2.5
Parent bin: RNA biosynthesis > DNA-dependent RNA polymerase complexes > RNA polymerase II complex
